# IgSF CAM signaling - Mangifera indica (mango)
KEGG pathway minc04517
Organism: Mangifera indica (mango) (Eukaryotes > Plants > Eudicots > Sumac family)
The steps and any description are KEGG's general ones. This genome's genes are matched to them by orthology.

Genes:
123192812: shaggy-related protein kinase kappa-like [K03083; EC 2.7.11.26]
123214222: shaggy-related protein kinase kappa isoform X1 [K03083; EC 2.7.11.26]
123194507: mitogen-activated protein kinase kinase 6 [K04368; EC 2.7.12.2]
123206836: mitogen-activated protein kinase homolog NTF6-like [K04371; EC 2.7.11.24]
123209688: mitogen-activated protein kinase homolog NTF6-like [K04371; EC 2.7.11.24]
123225721: mitogen-activated protein kinase homolog NTF6-like [K04371; EC 2.7.11.24]
123193452: rac-like GTP-binding protein RAC13 [K04392]
123206513: rac-like GTP-binding protein ARAC8 isoform X1 [K04392]
123207803: rac-like GTP-binding protein ARAC8 [K04392]
123214573: rac-like GTP-binding protein 5 [K04392]
123215330: rac-like GTP-binding protein RHO1 [K04392]
123215938: rac-like GTP-binding protein RAC2 isoform X1 [K04392]
123218203: rac-like GTP-binding protein RAC13 [K04392]
123229407: rac-like GTP-binding protein RAC1 [K04392]
123206646: actin-related protein 2/3 complex subunit 5A isoform X1 [K05754]
123214708: actin-related protein 2/3 complex subunit 5A isoform X1 [K05754]
123227222: actin-related protein 2/3 complex subunit 5A-like [K05754]
123212524: actin-related protein 2/3 complex subunit 4 isoform X1 [K05755]
123195202: actin-related protein 2/3 complex subunit 3-like [K05756]
123199942: actin-related protein 2/3 complex subunit 3 [K05756]
123196173: actin-related protein 2/3 complex subunit 1B-like [K05757]
123210147: actin-related protein 2/3 complex subunit 2B isoform X1 [K05758]
123219176: actin-related protein 2/3 complex subunit 2A-like [K05758]
123226970: actin-related protein 2/3 complex subunit 2A [K05758]
123194063: afadin- and alpha-actinin-binding protein [K06085]
123193105: 3-phosphoinositide-dependent protein kinase 2 [K06276; EC 2.7.11.1]
123198624: tubulin alpha chain-like [K07374]
123208949: tubulin alpha-5 chain [K07374]
123209052: tubulin alpha-5 chain [K07374]
123214110: tubulin alpha chain [K07374]
123221134: tubulin alpha-5 chain-like [K07374]
123224932: tubulin alpha chain-like [K07374]
123227228: tubulin alpha chain [K07374]
123195801: tubulin beta-5 chain-like [K07375]
123197695: tubulin beta-1 chain [K07375]
123197987: tubulin beta-6 chain [K07375]
123202122: tubulin beta-1 chain-like [K07375]
123203901: tubulin beta chain-like [K07375]
123205309: tubulin beta chain [K07375]
123209403: tubulin beta-1 chain-like [K07375]
123211853: tubulin beta chain-like [K07375]
123219178: tubulin beta chain-like [K07375]
123225776: tubulin beta-1 chain-like [K07375]
123225898: tubulin beta-5 chain [K07375]
123226094: tubulin beta-1 chain-like [K07375]
123228055: tubulin beta chain-like [K07375]
123228650: tubulin beta chain-like [K07375]
123194518: dynein light chain, cytoplasmic-like [K10418]
123194840: dynein light chain 2, cytoplasmic [K10418]
123195220: uncharacterized protein LOC123195220 [K10418]
123200213: dynein light chain 1, cytoplasmic-like [K10418]
123201167: uncharacterized protein LOC123201167 [K10418]
123205362: dynein light chain LC6, flagellar outer arm-like [K10418]
123206771: dynein light chain 1, cytoplasmic-like isoform X1 [K10418]
123211389: dynein light chain 1, cytoplasmic-like [K10418]
123212353: dynein light chain 1, cytoplasmic-like [K10418]
123213194: dynein light chain LC6, flagellar outer arm-like [K10418]
123213506: dynein light chain 1, cytoplasmic-like [K10418]
123215541: dynein light chain LC6, flagellar outer arm-like [K10418]
123217937: dynein light chain 1, cytoplasmic-like [K10418]
123220268: dynein light chain 1, cytoplasmic-like isoform X1 [K10418]
123226200: uncharacterized protein LOC123226200 [K10418]
123223715: actin-related protein 2 isoform X1 [K17260]
123214800: actin-related protein 3-like [K18584]
123216991: actin-related protein 3 [K18584]
